L-phenylalanine biosynthesis in Kribbella rubisoli

Class: Amino-acid biosynthesis. Proteins placed by automatic annotation (unreviewed entries).

Sub-pathway: phenylpyruvate from prephenate
Step 1 of 1: prephenate dehydratase (EC 4.2.1.51). Genes: EV645_0306 (A0A4V6MFC9)
  prephenate + H(+) = 3-phenylpyruvate + CO2 + H2O [RHEA:21648]
